L-citrulline degradation

Organism: Zea mays CML228
Source: MaizeGDB_E2P2_CML228 E2P2 pathway table (computationally predicted pathway/genome database)

Steps:
1. H+ + L-citrulline + phosphate <=> L-ornithine + carbamoyl phosphate (EC 2.1.3.3; ORNCARBAMTRANSFER-RXN)
   enzyme: ornithine carbamoyltransferase, encoded by Zm00022ab022350, Zm00022ab127560, Zm00022ab176150, Zm00022ab190560, Zm00022ab203340, Zm00022ab228250, Zm00022ab255910, Zm00022ab347890, Zm00022ab408890, Zm00022ab411330, Zm00022ab425590, Zm00022ab425610
2. carbamoyl phosphate + ADP <=> carbamate + ATP (EC 2.7.2; RXN-14196)
   no enzyme is linked to this step in the database
3. carbamate + 2 H+ => CO2 + ammonium (EC 4.2.1.104; RXN0-5222; spontaneous)

Genes (12): Zm00022ab022350, Zm00022ab127560, Zm00022ab176150, Zm00022ab190560, Zm00022ab203340, Zm00022ab228250, Zm00022ab255910, Zm00022ab347890, Zm00022ab408890, Zm00022ab411330, Zm00022ab425590, Zm00022ab425610

Identifier: CITRULLINE-DEG-PWY
Pathway class: Other Amino Acid Degradation
Evidence in the reference record: computational

Summary (from the reference record of this pathway):
General background: The citrulline degradation pathway is widely distributed among prokaryotic organisms but occurs also in eukaryotic organisms, often associated with the degradation of arginine into citrulline (e.g. arginine degradation VI (arginase 2 pathway)). About the pathway: The enzymes of this pathway, as well as arginine deiminase, have also been found in Arabidopsis thaliana, and it was shown that Arabidopsis chloroplasts can metabolize arginine and citrulline all the way to CO2. However, since Arabidopsis rarely encounters exogenous citrulline, it is thought that in this organism the pathway may serve as a means for extracting nitrogen from endogenous sources [PMID 8278506]. Organisms that employ this pathway use the enzyme ornithine carbamoyltransferase to convert L-citrulline to L-ornithine and carbamoyl-phosphate. The latter is then broken into ammonia and CO2 in an ATP-forming reaction, catalyzed by the enzyme carbamate kinase. The ornithine carbamoyltransferase (OTC) has been identified from a T-DNA-tagged mutant of Arabidopsis and has been shown to be encoded by a gene that overlaps with another, unrelated gene (AUL1), one of the rare cases of gene convergence observed in Arabidopsis [PMID 10561504]. Ornithine carbamoyltransferase has also been cloned from other plant sources such as Pisum sativum [PMID 8914525] and Canavalia lineata [PMID 10987149] [PMID 11575720].
